AGORA2 Acidaminococcus sp HPA0509: Histidine metabolism
Organism: Acidaminococcus sp HPA0509
14 reactions and 16 genes.

1. ATP phosphoribosyltransferase (ATPPRT), EC 2.4.2.17
   ATP + 5-Phospho-alpha-D-ribose 1-diphosphate → Diphosphate + 1-(5-Phosphoribosyl)-ATP  (cytosol)
   Genes: HMPREF1479_RS03545 or (HMPREF1479_RS03560 and unknown gene)

2. phosphoribosyl-ATP pyrophosphatase (PRATPP), EC 3.6.1.31
   Water + 1-(5-Phosphoribosyl)-ATP → proton + Diphosphate + 1-(5-Phosphoribosyl)-AMP  (cytosol)
   Genes: HMPREF1479_RS03510 and HMPREF1479_RS03510

3. phosphoribosyl-AMP cyclohydrolase (PRAMPC), EC 3.5.4.19
   Water + 1-(5-Phosphoribosyl)-AMP → 1-(5-Phosphoribosyl)-5-[(5-phosphoribosylamino)methylideneamino]imidazole-4-carboxamide  (cytosol)
   Genes: HMPREF1479_RS03510 and HMPREF1479_RS03510

4. 1-(5-phosphoribosyl)-5-[(5-phosphoribosylamino)methylideneamino)imidazole-4-carboxamide isomerase (PRMICI), EC 5.3.1.16
   1-(5-Phosphoribosyl)-5-[(5-phosphoribosylamino)methylideneamino]imidazole-4-carboxamide ⇌ 5-[(5-phospho-1-deoxyribulos-1-ylamino)methylideneamino]-1-(5-phosphoribosyl)imidazole-4-carboxamide  (cytosol)
   Genes: HMPREF1479_RS03520

5. Imidazole-glycerol-3-phosphate synthase (IG3PS), EC 2.4.2.-
   L-glutamine + 5-[(5-phospho-1-deoxyribulos-1-ylamino)methylideneamino]-1-(5-phosphoribosyl)imidazole-4-carboxamide → 5-Amino-1-(5-Phospho-D-ribosyl)imidazole-4-carboxamide + D-erythro-1-(Imidazol-4-yl)glycerol 3-phosphate + L-glutamate + proton  (cytosol)
   Genes: HMPREF1479_RS03525 and HMPREF1479_RS03515

6. imidazoleglycerol-phosphate dehydratase (IGPDH), EC 4.2.1.19
   D-erythro-1-(Imidazol-4-yl)glycerol 3-phosphate → Water + 3-(Imidazol-4-yl)-2-oxopropyl phosphate  (cytosol)
   Genes: HMPREF1479_RS03530

7. Histidinol-phosphate aminotransferase (EC 2.6.1.9) (HSTPTr)
   2-Oxoglutarate + L-Histidinol phosphate ⇌ L-glutamate + 3-(Imidazol-4-yl)-2-oxopropyl phosphate  (cytosol)
   Genes: (HMPREF1479_RS03535 or HMPREF1479_RS03060) and unknown gene

8. histidinol-phosphatase (HISTP), EC 3.1.3.15
   Water + L-Histidinol phosphate → L-Histidinol + hydrogenphosphate  (cytosol)
   Genes: HMPREF1479_RS09335

9. L-histidinol:NAD+ oxidoreductase (HISTDOX)
   L-Histidinol + Nicotinamide adenine dinucleotide ⇌ proton + L-Histidinal + Nicotinamide adenine dinucleotide - reduced  (cytosol)
   Genes: HMPREF1479_RS03540

10. L-histidinal:NAD+ oxidoreductase (HISTLOX)
   Water + L-Histidinal + Nicotinamide adenine dinucleotide → 2 proton + L-histidine + Nicotinamide adenine dinucleotide - reduced  (cytosol)
   Genes: HMPREF1479_RS03540

11. Histidase (HISD), EC 4.3.1.3
   L-histidine → Ammonium + Urocanate  (cytosol)
   Genes: HMPREF1479_RS09805 or HMPREF1479_RS09795

12. Urocanase (URCN), EC 4.2.1.49
   Water + Urocanate → 4-Imidazolone-5-propanoate  (cytosol)
   Genes: HMPREF1479_RS09810

13. Imidazolonepropionase (IZPN), EC 3.5.2.7
   4-Imidazolone-5-propanoate + Water → N-Formimidoyl-L-glutamate + proton  (cytosol)
   Genes: HMPREF1479_RS09815

14. Imidazole Acetaldeyde Dehydrogenase (IMACTD), EC 1.2.1.3
   Water + imidazole-4-acetaldehyde + Nicotinamide adenine dinucleotide → 2 proton + imidazol-4-ylacetate + Nicotinamide adenine dinucleotide - reduced  (cytosol)
   Genes: HMPREF1479_RS09035

Genes: HMPREF1479_RS03545, HMPREF1479_RS03560, HMPREF1479_RS09805, HMPREF1479_RS09795, HMPREF1479_RS03540, HMPREF1479_RS09335, HMPREF1479_RS03535, HMPREF1479_RS03060, HMPREF1479_RS03525, HMPREF1479_RS03515, HMPREF1479_RS03530, HMPREF1479_RS09035, HMPREF1479_RS09815, HMPREF1479_RS03510, HMPREF1479_RS03520, HMPREF1479_RS09810